L-phenylalanine biosynthesis in Streptomyces puniciscabiei

Class: Amino-acid biosynthesis. Proteins placed by automatic annotation (unreviewed entries).

Sub-pathway: phenylpyruvate from prephenate
Step 1 of 1: prephenate dehydratase (EC 4.2.1.51). Genes: FB563_2901 (A0A542UFR9)
  prephenate + H(+) = 3-phenylpyruvate + CO2 + H2O [RHEA:21648]
